Estrogen biosynthesis in Xiphophorus maculatus

Class: Steroid biosynthesis. Proteins placed by automatic annotation (unreviewed entries).

Member: 17beta-estradiol 17-dehydrogenase (EC 1.1.1.62). Genes: ENSXMAG00000009114.2 (M4A3U5)
  17beta-estradiol + NADP(+) = estrone + NADPH + H(+) [RHEA:24616]
  17beta-estradiol + NAD(+) = estrone + NADH + H(+) [RHEA:24612]
